Pantothenate and CoA biosynthesis in Leishmania infantum JPCM5
Subsystem of Path2Models BMID000000141435, a genome-scale metabolic model of Leishmania infantum JPCM5. It holds 7 reactions and 5 genes.
The model assigns no subsystems; reactions are grouped by the KEGG pathway of their KEGG reaction, so a group may be only a fragment of its pathway. Arrows are two-way because the pipeline did not curate directions.

1. L-Valine:2-oxoglutarate aminotransferase (MNXR32586_i), EC 2.6.1.42, 2.6.1.6
   3-methyl-2-oxobutanoate + L-glutamate ⇌ L-valine zwitterion + 2-oxoglutarate  (intracellular)
   Genes: LINJ_27_1950

2. ATP:dephospho-CoA 3'-phosphotransferase (MNXR1772_i), EC 2.7.1.24
   H(+) + CoA + ADP ⇌ ATP + 3'-dephospho-CoA(2-)  (intracellular)
   Genes: LINJ_22_1380

3. N-[(R)-4'-Phosphopantothenoyl]-L-cysteine carboxy-lyase (MNXR4382_i), EC 4.1.1.36
   H(+) + N-[(R)-4-phosphonatopantothenoyl]-L-cysteinate ⇌ CO(2) + D-pantetheine 4'-phosphate  (intracellular)
   Genes: LINJ_30_1550

4. ATP:pantothenate 4'-phosphotransferase (MNXR5843_i), EC 2.7.1.33, 2.7.1.34
   H(+) + D-pantetheine 4'-phosphate + ADP ⇌ pantetheine + ATP  (intracellular)
   Genes: LINJ_28_0140

5. ATP:pantothenate 4'-phosphotransferase (MNXR15661_i), EC 2.7.1.33
   H(+) + N-[(R)-4-phosphonatopantothenoyl]-L-cysteinate + ADP ⇌ ATP + N-[(R)-pantothenoyl]-L-cysteinate  (intracellular)
   Genes: LINJ_28_0140

6. ATP:pantothenate 4'-phosphotransferase (MNXR4362_i), EC 2.7.1.33
   H(+) + (R)-4'-phosphopantothenate + ADP ⇌ ATP + (R)-pantothenate  (intracellular)
   Genes: LINJ_28_0140

7. CoA:apo-[acyl-carrier-protein] pantetheinephosphotransferase (MNXR35618_i), EC 2.7.8.-, 2.7.8.7
   CoA + apo-[acyl-carrier protein] ⇌ adenosine 3',5'-bisphosphate + holo-[acyl-carrier protein]  (intracellular)
   Genes: LINJ_20_0840

Genes: LINJ_27_1950, LINJ_22_1380, LINJ_28_0140, LINJ_30_1550, LINJ_20_0840